Thiamine biosynthesis in Arcticibacterium luteifluviistationis SM1504T

Genome GCF_003258705.1 (Bacteroidota); 3 of 11 orthologous groups present.

- ThiE, Thiamine monophosphate synthase (COG0352; EC 2.5.1.3): DJ013_RS04345 (WP_229201291.1, 208 aa)
- ThiL, Thiamine monophosphate kinase (COG0611; EC 2.7.4.16): DJ013_RS05260 (WP_111370705.1, 343 aa)
- ThiN, Thiamine pyrophosphokinase (COG1564; EC 2.7.6.2): DJ013_RS15250 (WP_111372813.1, 224 aa)
Not found in this genome: ThiC (COG0422), ThiD (COG0351), ThiS (COG2104), ThiI (COG0301), ThiG (COG2022), ThiH (COG1060), ThiM (COG2145), ThiR (COG1992)
